A KEGG organism pathway
Organism: Duffyella gerundensis (Prokaryotes > Bacteria > Enterobacteria > Duffyella)
Genes are placed on KEGG's reference pathway by orthology. The organism may not use every step.

Reactions
Digalactosylceramide => Galactosylceramide. Digalactosylceramide + H2O <=> Galactosylceramide + D-Galactose (R04019, EC 3.2.1.22). Catalysed by alpha-galactosidase: melA (EM595_p0315).
Lactosylceramide => Glucosylceramide. Lactosylceramide + H2O <=> Glucosylceramide + D-Galactose (R03355, EC 3.2.1.23). Catalysed by beta-galactosidase: lacZ (EM595_0911), lacZ1 (EM595_p0297).
alpha-D-Galactosyl-(1->4)-beta-D-galactosyl-(1->4)-beta-D-glucosyl-(1<->1)-ceramide => Lactosylceramide. alpha-D-Galactosyl-(1->4)-beta-D-galactosyl-(1->4)-beta-D-glucosyl-(1<->1)-ceramide + H2O <=> D-Galactose + Lactosylceramide (R03618, EC 3.2.1.22). Catalysed by alpha-galactosidase: melA.

The pathway described above: Sphingolipid metabolism - Duffyella gerundensis
KEGG pathway ege00600
Class: Metabolism > Lipid metabolism
